mitochondrial complex II deficiency pathway
Canis lupus familiaris, Rat Genome Database Pathway Ontology annotations

A condition resulting from alterations in the electron transport chain metabolic pathway involving the succinate dehydrogenase complex II.

Identifier: PW:0001814
Synonyms: isolated mitochondrial respiratory chain complex II deficiency pathway; isolated succinate-coenzyme Q reductase deficiency pathway; isolated succinate-CoQ reductase deficiency pathway; isolated succinate-ubiquinone reductase deficiency pathway
Parent terms: is a mitochondrial disease pathway
Evidence codes: ISO sequence orthology

Genes annotated directly: ISO from SMPDB (21):
- ACO2 (aconitase 2)
- CS (citrate synthase)
- DLAT (dihydrolipoamide S-acetyltransferase)
- DLD (dihydrolipoamide dehydrogenase)
- DLST (dihydrolipoamide S-succinyltransferase)
- FH (fumarate hydratase)
- IDH3A (isocitrate dehydrogenase (NAD(+)) 3 catalytic subunit alpha)
- IDH3B (isocitrate dehydrogenase (NAD(+)) 3 non-catalytic subunit beta)
- IDH3G (isocitrate dehydrogenase (NAD(+)) 3 non-catalytic subunit gamma)
- MDH2 (malate dehydrogenase 2)
- MPC1 (mitochondrial pyruvate carrier 1)
- OGDH (oxoglutarate dehydrogenase)
- PC (pyruvate carboxylase)
- PDHA1 (pyruvate dehydrogenase E1 subunit alpha 1)
- PDHB (pyruvate dehydrogenase E1 subunit beta)
- SDHA (succinate dehydrogenase complex flavoprotein subunit A)
- SDHB (succinate dehydrogenase complex iron sulfur subunit B)
- SDHC (succinate dehydrogenase complex subunit C)
- SDHD (succinate dehydrogenase complex subunit D)
- SUCLG1 (succinate-CoA ligase GDP/ADP-forming subunit alpha)
- SUCLG2 (succinate-CoA ligase GDP-forming subunit beta)
